Organism: Sphingobium subterraneum. Proteins placed by automatic annotation (unreviewed entries).

Member: ribonucleoside-diphosphate reductase (EC 1.17.4.1). Genes: FHS92_001656 (A0A841IZC3), FHS92_001659 (A0A841J020)
  a 2'-deoxyribonucleoside 5'-diphosphate + [thioredoxin]-disulfide + H2O = a ribonucleoside 5'-diphosphate + [thioredoxin]-dithiol [RHEA:23252]

Pathway: DNA replication (genetic information processing) in Sphingobium subterraneum.
